MapMan bin: Cytoskeleton > actin and tubulin folding > post-CCT Tubulin folding pathway
Species: Arabidopsis thaliana
Database: MapMan bin assignment (Mercator4 X4, Ensembl Plants 39)
Identifier: 20.3.3
Parent bin: Cytoskeleton > actin and tubulin folding
Child terms with annotated genes: Cytoskeleton > actin and tubulin folding > post-CCT Tubulin folding pathway > TFC tubulin folding cofactors (4); Cytoskeleton > actin and tubulin folding > post-CCT Tubulin folding pathway > ARL2 tubulin folding cofactor (1)

Cytoskeleton > actin and tubulin folding > post-CCT Tubulin folding pathway > TFC tubulin folding cofactors (4):
KIS, POR, PFI, TTN1

Cytoskeleton > actin and tubulin folding > post-CCT Tubulin folding pathway > ARL2 tubulin folding cofactor (1):
TTN5
